# Biosynthesis of various plant secondary metabolites - Hymenobacter sp. PAMC 26628
KEGG pathway hyz00999
Organism: Hymenobacter sp. PAMC 26628 (Prokaryotes > Bacteria > Bacteroidota > Hymenobacter)
Genes are placed on KEGG's reference pathway by orthology. The organism may not use every step.
Class: Metabolism > Biosynthesis of other secondary metabolites

## Reactions
* L-Methionine => S-Adenosyl-L-methionine. Orthophosphate + Diphosphate + S-Adenosyl-L-methionine <=> ATP + L-Methionine + H2O (R00177, EC 2.5.1.6). Catalysed by S-adenosylmethionine synthetase: AXW84_18130.
* cis-beta-D-Glucosyl-2-hydroxycinnamate => cis-2-Hydroxycinnamate. cis-beta-D-Glucosyl-2-hydroxycinnamate + H2O <=> cis-2-Hydroxycinnamate + D-Glucose (R04998, EC 3.2.1.21). Catalysed by beta-glucosidase: AXW84_01730, AXW84_06645, AXW84_08775, AXW84_08785, AXW84_20300; beta-glucosidase: AXW84_11950.
